Organism: Drosophila albomicans. Proteins placed by automatic annotation (unreviewed entries).

Sub-pathway: D-ribose 5-phosphate from beta-D-ribopyranose
Step 2 of 2: ribokinase (EC 2.7.1.15). Genes: LOC117577975 (A0A6P8ZFY2)
  D-ribose + ATP = D-ribose 5-phosphate + ADP + H(+) [RHEA:13697]

Pathway: D-ribose degradation (carbohydrate metabolism) in Drosophila albomicans.
